Organism: Paraburkholderia susongensis. Proteins placed by automatic annotation (unreviewed entries).

Sub-pathway: 3-deoxy-D-manno-octulosonate from D-ribulose 5-phosphate
Step 2 of 3: 3-deoxy-8-phosphooctulonate synthase (EC 2.5.1.55). Genes: kdsA (SAMN06265784_101416, A0A1X7I7F2)
  D-arabinose 5-phosphate + phosphoenolpyruvate + H2O = 3-deoxy-alpha-D-manno-2-octulosonate-8-phosphate + phosphate [RHEA:14053]

Pathway: 3-deoxy-D-manno-octulosonate biosynthesis (carbohydrate biosynthesis) in Paraburkholderia susongensis.
